IMP biosynthesis via salvage pathway in Scedosporium apiospermum

Class: Purine metabolism. Proteins placed by automatic annotation (unreviewed entries).

Other members. Genes: SAPIO_CDS6815 (A0A084G3A7)
